A KEGG organism pathway
Organism: Laccaria bicolor (Eukaryotes > Fungi > Basidiomycetes > Agaricomycetes)
The steps and any description are KEGG's general ones. This genome's genes are matched to them by orthology.

Reaction sequence 1
1) 5-Phospho-alpha-D-ribose 1-diphosphate <=> 1-(5-Phospho-D-ribosyl)-ATP. 1-(5-Phospho-D-ribosyl)-ATP + Diphosphate <=> ATP + 5-Phospho-alpha-D-ribose 1-diphosphate (R01071, EC 2.4.2.17). Catalysed by ATP phosphoribosyltransferase: LACBIDRAFT_292479.
2) 1-(5-Phospho-D-ribosyl)-ATP => Phosphoribosyl-AMP. 1-(5-Phospho-D-ribosyl)-ATP + H2O <=> Phosphoribosyl-AMP + Diphosphate (R04035, EC 3.6.1.31). Catalysed by phosphoribosyl-ATP pyrophosphohydrolase / phosphoribosyl-AMP cyclohydrolase / histidinol dehydrogenase: LACBIDRAFT_231720.
3) Phosphoribosyl-AMP => 5-(5-Phospho-D-ribosylaminoformimino)-1-(5-phosphoribosyl)-imidazole-4-carboxamide. Phosphoribosyl-AMP + H2O <=> 5-(5-Phospho-D-ribosylaminoformimino)-1-(5-phosphoribosyl)-imidazole-4-carboxamide (R04037, EC 3.5.4.19). Catalysed by phosphoribosyl-ATP pyrophosphohydrolase / phosphoribosyl-AMP cyclohydrolase / histidinol dehydrogenase: LACBIDRAFT_231720.
4) 5-(5-Phospho-D-ribosylaminoformimino)-1-(5-phosphoribosyl)-imidazole-4-carboxamide <=> N-(5'-Phospho-D-1'-ribulosylformimino)-5-amino-1-(5''-phospho-D-ribosyl)-4-imidazolecarboxamide (R04640, EC 5.3.1.16). Catalysed by phosphoribosylformimino-5-aminoimidazole carboxamide ribotide isomerase: LACBIDRAFT_236329.
5) N-(5'-Phospho-D-1'-ribulosylformimino)-5-amino-1-(5''-phospho-D-ribosyl)-4-imidazolecarboxamide => D-erythro-1-(Imidazol-4-yl)glycerol 3-phosphate. N-(5'-Phospho-D-1'-ribulosylformimino)-5-amino-1-(5''-phospho-D-ribosyl)-4-imidazolecarboxamide + L-Glutamine <=> D-erythro-1-(Imidazol-4-yl)glycerol 3-phosphate + 1-(5'-Phosphoribosyl)-5-amino-4-imidazolecarboxamide + L-Glutamate (R04558, EC 4.3.2.10). Catalysed by imidazole glycerol-phosphate synthase: LACBIDRAFT_181495.
6) D-erythro-1-(Imidazol-4-yl)glycerol 3-phosphate => 3-(Imidazol-4-yl)-2-oxopropyl phosphate. D-erythro-1-(Imidazol-4-yl)glycerol 3-phosphate <=> 3-(Imidazol-4-yl)-2-oxopropyl phosphate + H2O (R03457, EC 4.2.1.19). Catalysed by imidazoleglycerol-phosphate dehydratase: LACBIDRAFT_183668.
7) 3-(Imidazol-4-yl)-2-oxopropyl phosphate <=> L-Histidinol phosphate. L-Histidinol phosphate + 2-Oxoglutarate <=> 3-(Imidazol-4-yl)-2-oxopropyl phosphate + L-Glutamate (R03243, EC 2.6.1.9). Catalysed by histidinol-phosphate aminotransferase: LACBIDRAFT_191837.
8) L-Histidinol phosphate => L-Histidinol. L-Histidinol phosphate + H2O <=> L-Histidinol + Orthophosphate (R03013, EC 3.1.3.15). Catalysed by histidinol-phosphatase (PHP family): LACBIDRAFT_235091, LACBIDRAFT_248175.
9) L-Histidinol => L-Histidinal. L-Histidinol + NAD+ <=> L-Histidinal + NADH + H+ (R03012, EC 1.1.1.23). Catalysed by phosphoribosyl-ATP pyrophosphohydrolase / phosphoribosyl-AMP cyclohydrolase / histidinol dehydrogenase: LACBIDRAFT_231720.
10) L-Histidinal => L-Histidine. L-Histidinal + H2O + NAD+ <=> L-Histidine + NADH + H+ (R01163, EC 1.1.1.23). Catalysed by phosphoribosyl-ATP pyrophosphohydrolase / phosphoribosyl-AMP cyclohydrolase / histidinol dehydrogenase: LACBIDRAFT_231720.

Reaction sequence 2
1) L-Histidine => Hercynine. L-Histidine + 3 S-Adenosyl-L-methionine + H+ <=> Hercynine + 3 S-Adenosyl-L-homocysteine (R01169, EC 2.1.1.44). Catalysed by L-histidine Nalpha-methyltransferase / hercynylcysteine S-oxide synthase: LACBIDRAFT_188236.
2) Hercynine => S-(Hercyn-2-yl)-L-cysteine S-oxide. Hercynine + L-Cysteine + Oxygen <=> S-(Hercyn-2-yl)-L-cysteine S-oxide + H2O (R11014, EC 1.21.3.10). Catalysed by L-histidine Nalpha-methyltransferase / hercynylcysteine S-oxide synthase: LACBIDRAFT_188236.
3) S-(Hercyn-2-yl)-L-cysteine S-oxide => Ergothioneine. S-(Hercyn-2-yl)-L-cysteine S-oxide + Reduced acceptor <=> Ergothioneine + Pyruvate + Ammonia + Acceptor (R11023, EC 4.4.1.36). Catalysed by hercynylcysteine S-oxide lyase: LACBIDRAFT_298401.

Further reactions
  Imidazole-4-acetaldehyde => Imidazole-4-acetate. Imidazole-4-acetaldehyde + NAD+ + H2O <=> Imidazole-4-acetate + NADH + H+ (R04065, EC 1.2.1.3). Catalysed by aldehyde dehydrogenase (NAD+): LACBIDRAFT_188764, LACBIDRAFT_189092, LACBIDRAFT_191009, LACBIDRAFT_256254, LACBIDRAFT_307566, LACBIDRAFT_392399; aldehyde dehydrogenase family 7 member A1: LACBIDRAFT_248281.
  Carnosine => beta-Alanyl-N(pi)-methyl-L-histidine. S-Adenosyl-L-methionine + Carnosine <=> S-Adenosyl-L-homocysteine + beta-Alanyl-N(pi)-methyl-L-histidine (R02144, EC 2.1.1.22). Catalysed by carnosine N-methyltransferase: LACBIDRAFT_255655.

The pathway described above: Histidine metabolism - Laccaria bicolor
KEGG pathway lbc00340
Class: Metabolism > Amino acid metabolism

Modules complete in this genome
  Histidine biosynthesis, PRPP => histidine (M00026)
  Ergothioneine biosynthesis, fungi, histidine => ergothioneine (M01061)
